Galactose metabolism - Colletotrichum lupini
KEGG pathway clup00052
Organism: Colletotrichum lupini (Eukaryotes > Fungi > Ascomycetes > Sordariomycetes)
The steps and any description are KEGG's general ones. This genome's genes are matched to them by orthology.
Only part of this genome's gene assignments is listed here.
Class: Metabolism > Carbohydrate metabolism

## Galactose degradation, Leloir pathway, galactose => alpha-D-glucose-1P (module M00632, complete in this genome)
1. D-Galactose <=> alpha-D-Galactose (R10619, EC 5.1.3.3). Catalysed by aldose 1-epimerase: CLUP02_06513.
2. alpha-D-Galactose => alpha-D-Galactose 1-phosphate. ATP + alpha-D-Galactose <=> ADP + alpha-D-Galactose 1-phosphate (R01092, EC 2.7.1.6). Catalysed by galactokinase: CLUP02_12054.
3. alpha-D-Galactose 1-phosphate + UDP-glucose <=> UDP-alpha-D-galactose + D-Glucose 1-phosphate. UDP-glucose + alpha-D-Galactose 1-phosphate <=> D-Glucose 1-phosphate + UDP-alpha-D-galactose (R00955, EC 2.7.7.12). Catalysed by UDPglucose--hexose-1-phosphate uridylyltransferase: CLUP02_17805.
4. UDP-alpha-D-galactose <=> UDP-glucose. UDP-glucose <=> UDP-alpha-D-galactose (R00291, EC 5.1.3.2). Catalysed by UDP-glucose 4-epimerase: CLUP02_17927.

## Further reactions
* D-Galactonate => 2-Dehydro-3-deoxy-D-galactonate. D-Galactonate <=> 2-Dehydro-3-deoxy-D-galactonate + H2O (R03033, EC 4.2.1.6). Catalysed by galactonate dehydratase: CLUP02_15679, CLUP02_16845.
* D-Tagatose 6-phosphate <=> D-Tagatose 1,6-bisphosphate. D-Tagatose 6-phosphate + ATP <=> D-Tagatose 1,6-bisphosphate + ADP (R03236, EC 2.7.1.11). Catalysed by 6-phosphofructokinase 1: CLUP02_08689.
* D-Tagatose 6-phosphate <=> D-Tagatose 1,6-bisphosphate. CTP + D-Tagatose 6-phosphate <=> CDP + D-Tagatose 1,6-bisphosphate (R03237, EC 2.7.1.11). Catalysed by 6-phosphofructokinase 1: CLUP02_08689.
* D-Tagatose 6-phosphate <=> D-Tagatose 1,6-bisphosphate. UTP + D-Tagatose 6-phosphate <=> UDP + D-Tagatose 1,6-bisphosphate (R03238, EC 2.7.1.11). Catalysed by 6-phosphofructokinase 1: CLUP02_08689.
* D-Tagatose 6-phosphate <=> D-Tagatose 1,6-bisphosphate. ITP + D-Tagatose 6-phosphate <=> IDP + D-Tagatose 1,6-bisphosphate (R03239, EC 2.7.1.11). Catalysed by 6-phosphofructokinase 1: CLUP02_08689.
* D-Galactose => D-Galactonate. D-Galactose + Oxygen + H2O <=> D-Galactonate + Hydrogen peroxide (R01098, EC 1.1.3.9). Catalysed by galactose oxidase: CLUP02_18243.
* Lactose => alpha-D-Glucose + D-Galactose. Lactose + H2O <=> alpha-D-Glucose + D-Galactose (R01678, EC 3.2.1.23). Catalysed by beta-galactosidase: CLUP02_00529, CLUP02_07149, CLUP02_11287.
* alpha-D-Glucose <=> alpha-D-Glucose 6-phosphate. ATP + alpha-D-Glucose <=> ADP + alpha-D-Glucose 6-phosphate (R01786, EC 2.7.1.1). Catalysed by hexokinase: CLUP02_00274, CLUP02_05714, CLUP02_07321, CLUP02_09199.
* Galactan => D-Galactose. Galactan + H2O <=> D-Galactose + Galactan (R01105, EC 3.2.1.23). Catalysed by beta-galactosidase: CLUP02_00529, CLUP02_07149, CLUP02_11287.
* alpha-D-Galactosyl-(1->3)-1D-myo-inositol <=> D-Galactose + myo-Inositol. alpha-D-Galactosyl-(1->3)-1D-myo-inositol + H2O <=> myo-Inositol + D-Galactose (R01194, EC 3.2.1.22). Catalysed by alpha-galactosidase: CLUP02_11329, CLUP02_15583.
* Raffinose => Sucrose. Raffinose + H2O <=> D-Galactose + Sucrose (R01103, EC 3.2.1.22). Catalysed by alpha-galactosidase: CLUP02_11329, CLUP02_15583.
* Sucrose => D-Glucose + D-Fructose. Sucrose + H2O <=> D-Fructose + D-Glucose (R00801, EC 3.2.1.10, 3.2.1.20, 3.2.1.26). Catalysed by oligo-1,6-glucosidase: CLUP02_03002, CLUP02_11349, CLUP02_12090; alpha-glucosidase: CLUP02_10173, CLUP02_14037; beta-fructofuranosidase: CLUP02_06359, CLUP02_16133.
* Raffinose => Melibiose. Raffinose + H2O <=> Melibiose + D-Fructose (R02410, EC 3.2.1.26). Catalysed by beta-fructofuranosidase: CLUP02_06359, CLUP02_16133.
* Melibiose => D-Galactose + D-Glucose. Melibiose + H2O <=> D-Galactose + D-Glucose (R01101, EC 3.2.1.22). Catalysed by alpha-galactosidase: CLUP02_11329, CLUP02_15583.
* Stachyose => D-Galactose + Raffinose. Stachyose + H2O <=> Raffinose + D-Galactose (R03634, EC 3.2.1.22). Catalysed by alpha-galactosidase: CLUP02_11329, CLUP02_15583.
* Stachyose => D-Gal alpha 1->6D-Gal alpha 1->6D-Glucose. Stachyose + H2O <=> D-Gal alpha 1->6D-Gal alpha 1->6D-Glucose + D-Fructose (R03635, EC 3.2.1.26). Catalysed by beta-fructofuranosidase: CLUP02_06359, CLUP02_16133.
* D-Gal alpha 1->6D-Gal alpha 1->6D-Glucose => Melibiose + D-Galactose. D-Gal alpha 1->6D-Gal alpha 1->6D-Glucose + H2O <=> D-Galactose + Melibiose (R05549, EC 3.2.1.22). Catalysed by alpha-galactosidase: CLUP02_11329, CLUP02_15583.
* D-Glucose 1-phosphate <=> alpha-D-Glucose 6-phosphate (R00959, EC 5.4.2.2). Catalysed by phosphoglucomutase: CLUP02_12194.
* 3-beta-D-Galactosyl-sn-glycerol <=> Glycerol + D-Galactose. 3-beta-D-Galactosyl-sn-glycerol + H2O <=> D-Galactose + Glycerol (R01104, EC 3.2.1.22). Catalysed by alpha-galactosidase: CLUP02_11329, CLUP02_15583.
* Epimelibiose <=> D-Mannose + D-Galactose. Epimelibiose + H2O <=> D-Mannose + D-Galactose (R01329, EC 3.2.1.22). Catalysed by alpha-galactosidase: CLUP02_11329, CLUP02_15583.
* Melibiitol <=> D-Sorbitol + D-Galactose. Melibiitol + H2O <=> D-Sorbitol + D-Galactose (R02926, EC 3.2.1.22). Catalysed by alpha-galactosidase: CLUP02_11329, CLUP02_15583.

## Modules complete in this genome
* Galactose degradation, Leloir pathway, galactose => alpha-D-glucose-1P (M00632)
* UDP-Gal biosynthesis, Gal => UDP-Gal (M00554)
* UDP-Galf biosynthesis, UDP-Glc => UDP-Galf (M01004)
